D-gluconate degradation in Angiostrongylus cantonensis

Class: Carbohydrate acid metabolism. Proteins placed by automatic annotation (unreviewed entries).

Member: gluconokinase (EC 2.7.1.12). Genes: A0A0K0CY73
  D-gluconate + ATP = 6-phospho-D-gluconate + ADP + H(+) [RHEA:19433]
